Transcriptional activation of p53 responsive genes

Organism: Mus musculus
Source: Reactome R-MMU-69560

Inferred computationally, by protein orthology, from the curated human pathway; names of forms and residue numbers follow that pathway's proteins.

Evidence (PubMed): 8242751, 8259214, 8242752, 7664346

Part of: p53-Dependent G1 DNA Damage Response
Contains the pathways:
- Transcriptional activation of cell cycle inhibitor p21

Members (sub-pathways included) (2): Trp53, Zfp385a